Organism: Arthrospira sp. SRM16. Proteins placed by automatic annotation (unreviewed entries).

Sub-pathway: D-ribulose 5-phosphate from D-glucose 6-phosphate (oxidative stage)
Step 3 of 3: phosphogluconate dehydrogenase (NADP(+)-dependent, decarboxylating) (EC 1.1.1.44). Genes: A-PGD (A0A1Y5YPZ6)
  6-phospho-D-gluconate + NADP(+) = D-ribulose 5-phosphate + CO2 + NADPH [RHEA:10116]

Pathway: pentose phosphate pathway (carbohydrate degradation) in Arthrospira sp. SRM16.
